# Phytohormone action > brassinosteroid > perception and signal transduction > receptor complex > receptor protein kinase (BRI/BRL)

Organism: Zoysia japonica ssp. nagirizaki
Source: MapMan bin assignment (PLAZA 5.0)

Genes assigned to this bin (3):
- Zjn_sc00085.1.g00820.1.am.mk
- Zjn_sc00029.1.g04290.1.am.mk
- Zjn_sc00035.1.g00950.1.am.mk

Identifier: 11.3.2.1.1
Parent bin: Phytohormone action > brassinosteroid > perception and signal transduction > receptor complex
